Coenzyme metabolism > iron-sulfur cluster assembly machinery > mitochondrial ISC system > assembly phase
Oryza brachyantha, MapMan bin assignment (PLAZA 5.0)

Identifier: 7.11.2.1
Parent bin: Coenzyme metabolism > iron-sulfur cluster assembly machinery > mitochondrial ISC system
Child terms with annotated genes: Coenzyme metabolism > iron-sulfur cluster assembly machinery > mitochondrial ISC system > assembly phase > cysteine desulfurase (NFS1) (1); Coenzyme metabolism > iron-sulfur cluster assembly machinery > mitochondrial ISC system > assembly phase > scaffold protein (ISU) (2); Coenzyme metabolism > iron-sulfur cluster assembly machinery > mitochondrial ISC system > assembly phase > frataxin (1); Coenzyme metabolism > iron-sulfur cluster assembly machinery > mitochondrial ISC system > assembly phase > assembly factor (ISD11) (2); Coenzyme metabolism > iron-sulfur cluster assembly machinery > mitochondrial ISC system > assembly phase > adrenodoxin (2); Coenzyme metabolism > iron-sulfur cluster assembly machinery > mitochondrial ISC system > assembly phase > adrenodoxin oxidoreductase (1)

Coenzyme metabolism > iron-sulfur cluster assembly machinery > mitochondrial ISC system > assembly phase > cysteine desulfurase (NFS1) (1):
- OB09G14090

Coenzyme metabolism > iron-sulfur cluster assembly machinery > mitochondrial ISC system > assembly phase > scaffold protein (ISU) (2):
LOC121054446, OB01G34690

Coenzyme metabolism > iron-sulfur cluster assembly machinery > mitochondrial ISC system > assembly phase > frataxin (1):
OB01G42130

Coenzyme metabolism > iron-sulfur cluster assembly machinery > mitochondrial ISC system > assembly phase > assembly factor (ISD11) (2):
- OB03G21300
- OB07G29560

Coenzyme metabolism > iron-sulfur cluster assembly machinery > mitochondrial ISC system > assembly phase > adrenodoxin (2):
LOC102699895, LOC102706762

Coenzyme metabolism > iron-sulfur cluster assembly machinery > mitochondrial ISC system > assembly phase > adrenodoxin oxidoreductase (1):
LOC102699565
